Organism: Glycine max
Source: MapMan bin assignment (PLAZA 5.0)

Genes assigned to this bin (1):
- LOC100810026 (protein-tyrosine sulfotransferase)

MapMan bin: Protein modification > tyrosine sulfation > tyrosyl protein sulfotransferase
Identifier: 18.6.1
Parent bin: Protein modification > tyrosine sulfation
